Coenzyme metabolism > chlorophyll metabolism > chlorophyll biosynthesis > magnesium-chelatase complex > accessory component GUN4
Cucumis sativus L., MapMan bin assignment (PLAZA 5.0)

Identifier: 7.13.1.1.4
Parent bin: Coenzyme metabolism > chlorophyll metabolism > chlorophyll biosynthesis > magnesium-chelatase complex

Genes assigned to this bin (1):
- CsaV3_6G003920
